Bacterial secretion system - Vibrio gigantis
KEGG pathway vgi03070
Organism: Vibrio gigantis (Prokaryotes > Bacteria > other Gammaproteobacteria > Vibrio)
Genes are placed on KEGG's reference pathway by orthology. The organism may not use every step.
Only part of this genome's gene assignments is listed here.
Class: Environmental Information Processing > Membrane transport

Gram-negative bacteria secrete a wide range of proteins whose functions include biogenesis of organelles, such as pilli and flagella, nutrient acquisition, virulence, and efflux of drugs and other toxins. Six distinct secretion systems have been shown to mediate protein export through the inner and outer membranes of Gram-negative bacteria. These pathways are highly conserved throughout the Gram-negative bacterial species. In Gram-positive bacteria, secreted proteins are commonly translocated across the single membrane by the Sec pathway or the two-arginine (Tat) pathway.

Genes
- gspC (MID13_00595): general secretion pathway protein C [K02452]
- gspD (MID13_00600): general secretion pathway protein D [K02453]
- gspE (MID13_00605): type II secretion system ATPase GspE [K02454; EC 7.4.2.8]
- gspF (MID13_00610): general secretion pathway protein F [K02455]
- gspG (MID13_00615): general secretion pathway protein G [K02456]
- gspH (MID13_00620): general secretion pathway protein H [K02457]
- gspI (MID13_00625): general secretion pathway protein I [K02458]
- gspJ (MID13_00630): general secretion pathway protein J [K02459]
- gspK (MID13_00635): general secretion pathway protein K [K02460]
- gspL (MID13_00640): general secretion pathway protein L [K02461]
- secA (MID13_02365): preprotein translocase subunit SecA [K03070; EC 7.4.2.8]
- secB (MID13_01000): preprotein translocase subunit SecB [K03071]
- secD (MID13_02955): preprotein translocase subunit SecD [K03072]
- secD (MID13_23485): preprotein translocase subunit SecD [K03072]
- secE (MID13_14705): preprotein translocase subunit SecE [K03073]
- secF (MID13_02960): preprotein translocase subunit SecF [K03074]
- secF (MID13_23480): preprotein translocase subunit SecF [K03074]
- secG (MID13_12540): preprotein translocase subunit SecG [K03075]
- secY (MID13_13945): preprotein translocase subunit SecY [K03076]
- ffh (MID13_12885): signal recognition particle protein [K03106; EC 3.6.5.4]
- ftsY (MID13_14940): fused signal recognition particle receptor [K03110]
- tatA (MID13_00450): sec-independent protein translocase protein TatA [K03116]
- tatB (MID13_00455): sec-independent protein translocase protein TatB [K03117]
- tatC (MID13_00460): sec-independent protein translocase protein TatC [K03118]
- yajC (MID13_02950): preprotein translocase subunit YajC [K03210]
- yidC (MID13_15610): YidC/Oxa1 family membrane protein insertase [K03217]
- tssM (MID13_08760): type VI secretion system protein ImpL [K11891]
- icmH (MID13_08755): type VI secretion system protein ImpK [K11892]
- vgrG (MID13_08665): type VI secretion system secreted protein VgrG [K11904]
- tssJ (MID13_08745): type VI secretion system protein VasD [K11906]
- tssH (MID13_08720): type VI secretion system protein VasG [K11907]
